Aromatic Compounds Degradation, B Ketoadipate pathway in Ruegeria atlantica CECT 4292
Subsystem of EMBL GEMs Ruegeria atlantica CECT 4292, a genome-scale metabolic model of Ruegeria atlantica CECT 4292. It holds 11 reactions and 8 genes.
The model file names no subsystems; reactions are grouped by the subsystem or pathway that their identifiers have in BiGG, VMH, KEGG or MetaCyc, so a group may be only a fragment of its pathway.

- 4-Hydroxybenzoate + H+ + NADPH + O2 → H2O + NADP+ + 3,4-Dihydroxybenzoate in the cytosol. 4 hydroxybenzoate NADPHoxygen oxidoreductase  3 hydroxylating (EC 1.14.13.33), no gene assigned.
- O2 + 3,4-Dihydroxybenzoate → 2 H+ + Cis,cis-Butadiene-1,2,4-tricarboxylate in the cytosol. Protocatechuate 3 4 dioxygenase (EC 1.13.11.3), no gene assigned.
- H+ + Cis,cis-Butadiene-1,2,4-tricarboxylate → 4-Carboxymuconolactone in the cytosol. MUCCY kt (EC 5.5.1.2), encoded by RUA4292_RS08515.
- H+ + 4-Carboxymuconolactone → CO2 + 5-Oxo-4,5-dihydrofuran-2-acetate in the cytosol. 4CMLCL kt (EC 4.1.1.44), encoded by RUA4292_RS18310.
- Mucolactone ⇌ 5-Oxo-4,5-dihydrofuran-2-acetate in the cytosol. Mucolactone isomerase (EC 5.3.3.4), no gene assigned.
- H2O + 5-Oxo-4,5-dihydrofuran-2-acetate → H+ + 3-Oxoadipate in the cytosol. 3-oxoadipate enol-lactone hydrolase (EC 3.1.1.24), encoded by RUA4292_RS05680 or pcaD.
- Succinyl-CoA + 3-Oxoadipate → 3-Oxoadipyl-CoA + Succinate in the cytosol. 3-oxoadipate CoA-transferase (EC 2.8.3.6), no gene assigned.
- H+ + NADH + O2 + Benzoate → NAD+ + Cis-1,2-Dihydroxycyclohexa-3,5-diene-1-carboxylate in the cytosol. Benzoate 1,2-dioxygenase (EC 1.14.12.10), no gene assigned.
- NAD+ + Cis-1,2-Dihydroxycyclohexa-3,5-diene-1-carboxylate → CO2 + NADH + Catechol in the cytosol. 1,2-dihydrodihydroxybenzoate dehydrogenase (EC 1.3.1.25), encoded by RUA4292_RS09290.
- O2 + Catechol → 2 H+ + Cis,cis-Muconate in the cytosol. Catechol 1,2-dioxygenase; (EC 1.13.11.1), encoded by RUA4292_RS15210.
- H+ + Cis,cis-Muconate ⇌ Mucolactone in the cytosol. Muconate cycloisomerase (EC 5.5.1.1), encoded by RUA4292_RS04935 or RUA4292_RS18275.

Genes: RUA4292_RS18310, RUA4292_RS09290, RUA4292_RS15210, RUA4292_RS04935, RUA4292_RS18275, RUA4292_RS08515, RUA4292_RS05680, pcaD